N-glycan degradation in Clohesyomyces aquaticus

Class: Glycan metabolism. Proteins placed by automatic annotation (unreviewed entries).

Other members. Genes: BCR34DRAFT_572368 (A0A1Y1Z3W8), BCR34DRAFT_477737 (A0A1Y1ZZD0)
